One subsystem of EMBL GEMs Halotalea alkalilenta IHB B 13600, a genome-scale metabolic model of Halotalea alkalilenta IHB B 13600: 117 reactions and 4 genes.
The model file names no subsystems; reactions are grouped by the subsystem or pathway that their identifiers have in BiGG, VMH, KEGG or MetaCyc, so a group may be only a fragment of its pathway.

1. 3 hydroxyphenylacetic acid transport via diffusion extracellular to periplasm
   3 Hydroxyphenylacetic acid [extracellular space] <-> 3 Hydroxyphenylacetic acid [periplasm]
   Genes: WP_064123661.1

2. N-acetyl-D-galactosamine 1-phosphate transport via diffusion (extracellular to periplasm)
   N-Acetyl-D-galactosamine 1-phosphate [extracellular space] <-> N-Acetyl-D-galactosamine 1-phosphate [periplasm]

3. N-acetyl-D-glucosamine 1-phosphate transport via diffusion (extracellular to periplasm)
   N-Acetyl-D-glucosamine 1-phosphate [extracellular space] <-> N-Acetyl-D-glucosamine 1-phosphate [periplasm]

4. Acetate transport via diffusion (extracellular to periplasm)
   Acetate [extracellular space] <-> Acetate [periplasm]
   Genes: WP_027349255.1

5. Adenine transport via diffusion (extracellular to periplasm)
   Adenine [extracellular space] <-> Adenine [periplasm]

6. Alpha-ketoglutarate transport via diffusion (extracellular to periplasm)
   2-Oxoglutarate [extracellular space] <-> 2-Oxoglutarate [periplasm]

7. Allantoin transport via diffusion (extracellular to periplasm)
   Allantoin [extracellular space] <-> Allantoin [periplasm]

8. AMP transport via diffusion (extracellular to periplasm)
   AMP [extracellular space] <-> AMP [periplasm]

9. L-aspartate transport via diffusion (extracellular to periplasm)
   L-Aspartate [extracellular space] <-> L-Aspartate [periplasm]

10. Butanesulfonate transport via diffusion (extracellular to periplasm)
   Butanesulfonate [extracellular space] <-> Butanesulfonate [periplasm]
   Genes: WP_027349255.1

11. Butyrate transport via diffusion (extracellular to periplasm)
   Butyrate (n-C4:0) [extracellular space] <-> Butyrate (n-C4:0) [periplasm]
   Genes: WP_027349255.1

12. Calcium (Ca+2) transport via diffusion (extracellular to periplasm), EC 3.6.3.8
   Calcium [extracellular space] <-> Calcium [periplasm]
   Genes: WP_027349255.1

13. Cadmium (Cd+2) transport via diffusion (extracellular to periplasm)
   Cadmium [extracellular space] <-> Cadmium [periplasm]
   Genes: WP_027349255.1

14. Cellobiose transport transport via diffusion extracellular to periplasm
   Cellobiose [extracellular space] <-> Cellobiose [periplasm]
   Genes: WP_064123661.1

15. Cellobiose transport via permease
   Cellobiose [periplasm] -> Cellobiose [cytosol]

16. Chloride (Cl-1) transport via diffusion (extracellular to periplasm)
   Chloride [extracellular space] <-> Chloride [periplasm]
   Genes: WP_027349255.1

17. CMP transport via diffusion (extracellular to periplasm)
   CMP [extracellular space] <-> CMP [periplasm]

18. CO2 transport via diffusion (extracellular to periplasm)
   CO2 [extracellular space] <-> CO2 [periplasm]
   Genes: WP_027349255.1

19. Cobalt (Co+2) transport via diffusion (extracellular to periplasm)
   Co2+ [extracellular space] <-> Co2+ [periplasm]
   Genes: WP_027349255.1

20. Cytosine transport via diffusion (extracellular to periplasm)
   Cytosine [extracellular space] <-> Cytosine [periplasm]

21. Copper (Cu+2) transport via diffusion (extracellular to periplasm)
   Cu2+ [extracellular space] <-> Cu2+ [periplasm]
   Genes: WP_027349255.1

22. Cytidine transport via diffusion (extracellular to periplasm)
   Cytidine [extracellular space] <-> Cytidine [periplasm]

23. DAMP transport via diffusion (extracellular to periplasm)
   DAMP [extracellular space] <-> DAMP [periplasm]

24. D-arabinose transport via diffusion (extracellular to periplasm)
   D Arabinose [extracellular space] <-> D Arabinose [periplasm]
   Genes: WP_064123661.1

25. Decanoate transport via diffusion (extracellular to periplasm)
   Decanoate (n-C10:0) [extracellular space] <-> Decanoate (n-C10:0) [periplasm]

26. DCMP transport via diffusion (extracellular to periplasm)
   DCMP [extracellular space] <-> DCMP [periplasm]

27. DGMP transport via diffusion (extracellular to periplasm)
   DGMP [extracellular space] <-> DGMP [periplasm]

28. Deoxyguanosine transport via diffusion (extracellular to periplasm)
   Deoxyguanosine [extracellular space] <-> Deoxyguanosine [periplasm]

29. DIMP transport via diffusion (extracellular to periplasm)
   DIMP [extracellular space] <-> DIMP [periplasm]

30. Deoxyinosine transport via diffusion (extracellular to periplasm)
   Deoxyinosine [extracellular space] <-> Deoxyinosine [periplasm]

31. D-lactate transport via diffusion (extracellular to periplasm)
   D-Lactate [extracellular space] <-> D-Lactate [periplasm]

32. DTMP transport via diffusion (extracellular to periplasm)
   DTMP [extracellular space] <-> DTMP [periplasm]

33. DUMP transport via diffusion (extracellular to periplasm)
   DUMP [extracellular space] <-> DUMP [periplasm]

34. Ethanesulfonate transport via diffusion (extracellular to periplasm)
   Ethanesulfonate [extracellular space] <-> Ethanesulfonate [periplasm]
   Genes: WP_027349255.1

35. Ethanol transport via diffusion (extracellular to periplasm)
   Ethanol [extracellular space] <-> Ethanol [periplasm]
   Genes: WP_027349255.1

36. Iron (II) transport via diffusion (extracellular to periplasm)
   Fe2+ [extracellular space] <-> Fe2+ [periplasm]
   Genes: WP_027349255.1

37. Iron (III) transport via diffusion (extracellular to periplasm)
   Fe3+ [extracellular space] <-> Fe3+ [periplasm]
   Genes: WP_027349255.1

38. Formamide transport via diffusion extracellular to periplasm
   Formamide [extracellular space] <-> Formamide [periplasm]

39. Formate transport via diffusion (extracellular to periplasm)
   Formate [extracellular space] <-> Formate [periplasm]
   Genes: WP_027349255.1

40. Fumarate transport via diffusion (extracellular to periplasm)
   Fumarate [extracellular space] <-> Fumarate [periplasm]

41. D-glucose 1-phosphate transport via diffusion
   D-Glucose 1-phosphate [extracellular space] <-> D-Glucose 1-phosphate [periplasm]

42. Glycero-3-phosphocholine transport via diffusion (extracellular to periplasm)
   Sn-Glycero-3-phosphocholine [extracellular space] <-> Sn-Glycero-3-phosphocholine [periplasm]

43. Glycero-3-phospho-1-inositol transport via diffusion (extracellular to periplasm)
   Sn-Glycero-3-phospho-1-inositol [extracellular space] <-> Sn-Glycero-3-phospho-1-inositol [periplasm]

44. Glycerophosphserine transport via diffusion (extracellular to periplasm)
   Glycerophosphoserine [extracellular space] <-> Glycerophosphoserine [periplasm]

45. D-galactose 1-phosphate transport via diffusion (extracellular to periplasm)
   Alpha-D-Galactose 1-phosphate [extracellular space] <-> Alpha-D-Galactose 1-phosphate [periplasm]

46. L-galactonate transport via diffusion (extracellular to periplasm)
   L-Galactonate [extracellular space] <-> L-Galactonate [periplasm]

47. D-galactonate transport via diffusion (extracellular to periplasm)
   D-Galactonate [extracellular space] <-> D-Galactonate [periplasm]

48. D-galactarte transport via diffusion (extracellular to periplasm)
   D-Galactarate [extracellular space] <-> D-Galactarate [periplasm]

49. D-glucarate transport via diffusion (extracellular to periplasm)
   D-Glucarate [extracellular space] <-> D-Glucarate [periplasm]

50. Glucose transport via diffusion (extracellular to periplasm)
   D-Glucose [extracellular space] <-> D-Glucose [periplasm]
   Genes: WP_064123379.1

51. D-glucuronate 1-phosphate transport via diffusion (extracellular to periplasm)
   D-Glucuronate 1-phosphate [extracellular space] <-> D-Glucuronate 1-phosphate [periplasm]

52. D-glucuronat transport via diffusion (extracellular to periplasm)
   D-Glucuronate [extracellular space] <-> D-Glucuronate [periplasm]
   Genes: WP_027349255.1

53. Glycine betaine transport via diffusion (extracellular to periplasm)
   Glycine betaine [extracellular space] <-> Glycine betaine [periplasm]

54. Glycerol-2-phosphate transport via diffusion (extracellular to periplasm)
   Glycerol 2-phosphate [extracellular space] <-> Glycerol 2-phosphate [periplasm]

55. D-glycerate transport via diffusion (extracellular to periplasm)
   (R)-Glycerate [extracellular space] <-> (R)-Glycerate [periplasm]

56. Glycerol transport via diffusion (extracellular to periplasm)
   Glycerol [extracellular space] <-> Glycerol [periplasm]
   Genes: WP_027349255.1 or WP_064123379.1

57. Glycine transport via diffusion (extracellular to periplasm)
   Glycine [extracellular space] <-> Glycine [periplasm]

58. GMP transport via diffusion (extracellular to periplasm)
   GMP [extracellular space] <-> GMP [periplasm]

59. Guanosine transport via diffusion (extracellular to periplasm)
   Guanosine [extracellular space] <-> Guanosine [periplasm]

60. H2O transport via diffusion (extracellular to periplasm)
   H2O [extracellular space] <-> H2O [periplasm]
   Genes: WP_027349255.1 (can also be spontaneous)

61. Hydrogen transport via diffusion (extracellular to periplasm)
   H2 [extracellular space] <-> H2 [periplasm]
   Genes: WP_027349255.1

62. L-histidine transport via diffusion (extracellular to periplasm)
   L-Histidine [extracellular space] <-> L-Histidine [periplasm]

63. L-homoserine transport via diffusion (extracellular to periplasm)
   L-Homoserine [extracellular space] <-> L-Homoserine [periplasm]

64. Proton transport via diffusion (extracellular to periplasm)
   H+ [extracellular space] <-> H+ [periplasm]
   Genes: WP_027349255.1

65. Hypoxanthine transport via diffusion (extracellular to periplasm)
   Hypoxanthine [extracellular space] <-> Hypoxanthine [periplasm]
   Genes: WP_027349255.1

66. Citrate transport via diffusion extracellular to periplasm
   Isocitrate [extracellular space] <-> Isocitrate [periplasm]

67. L-isoleucine transport via diffusion (extracellular to periplasm)
   L-Isoleucine [extracellular space] <-> L-Isoleucine [periplasm]
   Genes: WP_027349255.1

68. IMP transport via diffusion (extracellular to periplasm)
   IMP [extracellular space] <-> IMP [periplasm]

69. Isethionate transport via diffusion (extracellular to periplasm)
   Isethionic acid [extracellular space] <-> Isethionic acid [periplasm]
   Genes: WP_027349255.1

70. Potassium transport via diffusion (extracellular to periplasm)
   Potassium [extracellular space] <-> Potassium [periplasm]
   Genes: WP_027349255.1

71. L-leucine transport via diffusion (extracellular to periplasm)
   L-Leucine [extracellular space] <-> L-Leucine [periplasm]
   Genes: WP_027349255.1

72. L-lactate transport via diffusion (extracellular to periplasm)
   L-Lactate [extracellular space] <-> L-Lactate [periplasm]

73. L-lysine transport via diffusion (extracellular to periplasm)
   L-Lysine [extracellular space] <-> L-Lysine [periplasm]
   Genes: WP_027349255.1

74. D-Malate transport via diffusion (extracellular to periplasm)
   D-Malate [extracellular space] <-> D-Malate [periplasm]

75. Melibiose transport via diffusion (extracellular to periplasm)
   Melibiose [extracellular space] <-> Melibiose [periplasm]

76. Methanol transport via diffusion (extracellular to periplasm)
   Methanol [extracellular space] <-> Methanol [periplasm]
   Genes: WP_027349255.1

77. L-methionine transport via diffusion (extracellular to periplasm)
   L-Methionine [extracellular space] <-> L-Methionine [periplasm]

78. Magnesium (Mg+2) transport via diffusion (extracellular to periplasm)
   Magnesium [extracellular space] <-> Magnesium [periplasm]
   Genes: WP_027349255.1

79. Manganese (Mn+2) transport via diffusion (extracellular to periplasm)
   Mn2+ [extracellular space] <-> Mn2+ [periplasm]
   Genes: WP_027349255.1

80. Molybdate transport via diffusion (extracellular to periplasm)
   Molybdate [extracellular space] <-> Molybdate [periplasm]
   Genes: WP_027349255.1

81. Methanesulfonate transport via diffusion (extracellular to periplasm)
   Methanesulfonate [extracellular space] <-> Methanesulfonate [periplasm]
   Genes: WP_027349255.1

82. Sodium transport via diffusion (extracellular to periplasm)
   Sodium [extracellular space] <-> Sodium [periplasm]
   Genes: WP_027349255.1

83. Ammonia transport via diffusion (extracellular to periplasm)
   Ammonium [extracellular space] <-> Ammonium [periplasm]
   Genes: WP_027349255.1 (can also be spontaneous)

84. Nickel transport via diffusion (extracellular to periplasm)
   Nickel [extracellular space] <-> Nickel [periplasm]
   Genes: WP_027349255.1

85. Nitrite transport via diffusion (extracellular to periplasm)
   Nitrite [extracellular space] <-> Nitrite [periplasm]
   Genes: WP_027349255.1

86. Nitrate transport via diffusion (extracellular to periplasm)
   Nitrate [extracellular space] <-> Nitrate [periplasm]
   Genes: WP_027349255.1

87. Oxaloacetate transport via diffusion extracellular to periplasm, EC 5.3.2.2
   Oxaloacetate [extracellular space] <-> Oxaloacetate [periplasm]

88. Octanoate transport via diffusion (extracellular to periplasm)
   Octanoate (n-C8:0) [extracellular space] <-> Octanoate (n-C8:0) [periplasm]

89. Ornithine transport via diffusion (extracellular to periplasm)
   Ornithine [extracellular space] <-> Ornithine [periplasm]

90. Orotate transport via diffusion (extracellular to periplasm)
   Orotate [extracellular space] <-> Orotate [periplasm]

91. L-phenylalanine transport via diffusion (extracellular to periplasm)
   L-Phenylalanine [extracellular space] <-> L-Phenylalanine [periplasm]

92. Phosphate transport via diffusion (extracellular to periplasm)
   Phosphate [extracellular space] <-> Phosphate [periplasm]
   Genes: WP_027349255.1

93. Propionate transport via diffusion
   Propionate (n-C3:0) [extracellular space] <-> Propionate (n-C3:0) [periplasm]
   Genes: WP_027349255.1

94. L-Prolinylglycine transport via diffusion (extracellular to periplasm)
   L-Prolinylglycine [extracellular space] <-> L-Prolinylglycine [periplasm]

95. Pyruvate transport via diffusion (extracellular to periplasm)
   Pyruvate [extracellular space] <-> Pyruvate [periplasm]
   Genes: WP_027349255.1

96. Raffinose transport transport via diffusion extracellular to periplasm
   Raffinose [extracellular space] <-> Raffinose [periplasm]
   Genes: WP_064123661.1

97. Ribose transport via diffusion (extracellular to periplasm)
   D-Ribose [extracellular space] <-> D-Ribose [periplasm]

98. Shikimate transport via diffusion (extracellular to periplasm)
   Shikimate [extracellular space] <-> Shikimate [periplasm]

99. Sulfate transport via diffusion (extracellular to periplasm)
   Sulfate [extracellular space] <-> Sulfate [periplasm]
   Genes: WP_027349255.1

100. Sucrose transport transport via diffusion (extracellular to periplasm)
   Sucrose [extracellular space] <-> Sucrose [periplasm]
   Genes: WP_064121180.1

101. Sucrose transport via permease
   Sucrose [periplasm] -> Sucrose [cytosol]

102. Sulfoaceate transport via diffusion (extracellular to periplasm)
   Sulfoacetate [extracellular space] <-> Sulfoacetate [periplasm]
   Genes: WP_027349255.1

103. Tartrate transport via diffusion (extracellular to periplasm)
   L-tartrate [extracellular space] <-> L-tartrate [periplasm]

104. Taurine transport via diffusion (extracellular to periplasm)
   Taurine [extracellular space] <-> Taurine [periplasm]
   Genes: WP_027349255.1

105. Thymidine transport via diffusion (extracellular to periplasm)
   Thymidine [extracellular space] <-> Thymidine [periplasm]

106. Trehalose transport via diffusion (extracellular to periplasm)
   Trehalose [extracellular space] <-> Trehalose [periplasm]

107. Thiosulfate transport via diffusion (extracellular to periplasm)
   Thiosulfate [extracellular space] <-> Thiosulfate [periplasm]
   Genes: WP_027349255.1

108. UDP-N-acetyl-D-glucosamine transport via diffusion (extracellular to periplasm)
   UDP-N-acetyl-D-glucosamine [extracellular space] <-> UDP-N-acetyl-D-glucosamine [periplasm]

109. UDP-N-acetyl-D-galactosamine transport via diffusion (extracellular to periplasm)
   UDP-N-acetyl-D-galactosamine [extracellular space] <-> UDP-N-acetyl-D-galactosamine [periplasm]

110. UDPgalactose transport via diffusion (extracellular to periplasm)
   UDPgalactose [extracellular space] <-> UDPgalactose [periplasm]

111. UDP-D-glucuronate transport via diffusion (extracellular to periplasm)
   UDP-D-glucuronate [extracellular space] <-> UDP-D-glucuronate [periplasm]

112. UDPglucose transport via diffusion (extracellular to periplasm)
   UDPglucose [extracellular space] <-> UDPglucose [periplasm]

113. Uracil transport via diffusion (extracellular to periplasm)
   Uracil [extracellular space] <-> Uracil [periplasm]

114. L-valine transport via diffusion (extracellular to periplasm)
   L-Valine [extracellular space] <-> L-Valine [periplasm]
   Genes: WP_027349255.1

115. XMP transport via diffusion (extracellular to periplasm)
   Xanthosine 5'-phosphate [extracellular space] <-> Xanthosine 5'-phosphate [periplasm]

116. Xanthosine transport via diffusion (extracellular to periplasm)
   Xanthosine [extracellular space] <-> Xanthosine [periplasm]

117. Zinc (Zn+2) transport via diffusion (extracellular to periplasm)
   Zinc [extracellular space] <-> Zinc [periplasm]
   Genes: WP_027349255.1

Subsystem: Transport, Outer Membrane Porin